Fatty acid biosynthesis - Serratia odorifera
KEGG pathway sof00061
Organism: Serratia odorifera (Prokaryotes > Bacteria > Enterobacteria > Serratia)
Derived from the reference map by orthology, which does not show that the pathway is active here.
Class: Metabolism > Lipid metabolism

Fatty acid biosynthesis, elongation (module M00083, complete in this genome)
(1) Acetyl-[acyl-carrier protein] + Malonyl-[acyl-carrier protein] => Acetoacetyl-[acp]. Acetyl-[acyl-carrier protein] + Malonyl-[acyl-carrier protein] <=> Acetoacetyl-[acp] + CO2 + Acyl-carrier protein (R04355, EC 2.3.1.179, 2.3.1.41). Catalysed by 3-oxoacyl-[acyl-carrier-protein] synthase I: fabF_2 (NCTC11214_00600), fabB (NCTC11214_03311); 3-oxoacyl-[acyl-carrier-protein] synthase II: fabF_1 (NCTC11214_00597), fabF_3 (NCTC11214_04914), fabF_4 (NCTC11214_05074).
(2) Acetoacetyl-[acp] <=> (3R)-3-Hydroxybutanoyl-[acyl-carrier protein]. (3R)-3-Hydroxybutanoyl-[acyl-carrier protein] + NADP+ <=> Acetoacetyl-[acp] + NADPH + H+ (R04533, EC 1.1.1.100). Catalysed by 3-oxoacyl-[acyl-carrier protein] reductase: fabG_1 (NCTC11214_00598), fabG_3 (NCTC11214_01870), fabG_4 (NCTC11214_02236), fabG_8 (NCTC11214_02926), fabG_14 (NCTC11214_04916).
(3) (3R)-3-Hydroxybutanoyl-[acyl-carrier protein] <=> But-2-enoyl-[acyl-carrier protein]. (3R)-3-Hydroxybutanoyl-[acyl-carrier protein] <=> But-2-enoyl-[acyl-carrier protein] + H2O (R04428, EC 4.2.1.59). Catalysed by 3-hydroxyacyl-[acyl-carrier protein] dehydratase / trans-2-decenoyl-[acyl-carrier protein] isomerase: fabA (NCTC11214_05072); 3-hydroxyacyl-[acyl-carrier-protein] dehydratase: fabZ (NCTC11214_02863).
(4) But-2-enoyl-[acyl-carrier protein] <=> Butyryl-[acp]. Butyryl-[acp] + NAD+ <=> But-2-enoyl-[acyl-carrier protein] + NADH + H+ (R04429, EC 1.3.1.9). Catalysed by enoyl-[acyl-carrier protein] reductase I: fabI (NCTC11214_04259); enoyl-[acyl-carrier protein] reductase / trans-2-enoyl-CoA reductase (NAD+): NCTC11214_04318. Alternatively: Butyryl-[acp] + NADP+ <=> But-2-enoyl-[acyl-carrier protein] + NADPH + H+ (R04430, EC 1.3.1.10). Catalysed by enoyl-[acyl-carrier protein] reductase I: fabI.
(5) Butyryl-[acp] + Malonyl-[acyl-carrier protein] => 3-Oxohexanoyl-[acp]. Butyryl-[acp] + Malonyl-[acyl-carrier protein] <=> 3-Oxohexanoyl-[acp] + CO2 + Acyl-carrier protein (R04952, EC 2.3.1.179, 2.3.1.41). Catalysed by 3-oxoacyl-[acyl-carrier-protein] synthase I: fabF_2, fabB; 3-oxoacyl-[acyl-carrier-protein] synthase II: fabF_1, fabF_3, fabF_4.
(6) 3-Oxohexanoyl-[acp] <=> (3R)-3-Hydroxyhexanoyl-[acyl-carrier protein]. (3R)-3-Hydroxyhexanoyl-[acyl-carrier protein] + NADP+ <=> 3-Oxohexanoyl-[acp] + NADPH + H+ (R04953, EC 1.1.1.100). Catalysed by 3-oxoacyl-[acyl-carrier protein] reductase: fabG_1, fabG_3, fabG_4, fabG_8, fabG_14.
(7) (3R)-3-Hydroxyhexanoyl-[acyl-carrier protein] <=> trans-Hex-2-enoyl-[acp]. (3R)-3-Hydroxyhexanoyl-[acyl-carrier protein] <=> trans-Hex-2-enoyl-[acp] + H2O (R04954, EC 4.2.1.59). Catalysed by 3-hydroxyacyl-[acyl-carrier protein] dehydratase / trans-2-decenoyl-[acyl-carrier protein] isomerase: fabA; 3-hydroxyacyl-[acyl-carrier-protein] dehydratase: fabZ.
(8) trans-Hex-2-enoyl-[acp] <=> Hexanoyl-[acp]. Hexanoyl-[acp] + NAD+ <=> trans-Hex-2-enoyl-[acp] + NADH + H+ (R04955, EC 1.3.1.9). Catalysed by enoyl-[acyl-carrier protein] reductase I: fabI; enoyl-[acyl-carrier protein] reductase / trans-2-enoyl-CoA reductase (NAD+): NCTC11214_04318. Alternatively: Hexanoyl-[acp] + NADP+ <=> trans-Hex-2-enoyl-[acp] + NADPH + H+ (R04956, EC 1.3.1.10). Catalysed by enoyl-[acyl-carrier protein] reductase I: fabI.
(9) Hexanoyl-[acp] + Malonyl-[acyl-carrier protein] => 3-Oxooctanoyl-[acp]. Hexanoyl-[acp] + Malonyl-[acyl-carrier protein] <=> 3-Oxooctanoyl-[acp] + CO2 + Acyl-carrier protein (R04957, EC 2.3.1.179, 2.3.1.41). Catalysed by 3-oxoacyl-[acyl-carrier-protein] synthase I: fabF_2, fabB; 3-oxoacyl-[acyl-carrier-protein] synthase II: fabF_1, fabF_3, fabF_4.
(10) 3-Oxooctanoyl-[acp] <=> (3R)-3-Hydroxyoctanoyl-[acyl-carrier protein]. (3R)-3-Hydroxyoctanoyl-[acyl-carrier protein] + NADP+ <=> 3-Oxooctanoyl-[acp] + NADPH + H+ (R04536, EC 1.1.1.100). Catalysed by 3-oxoacyl-[acyl-carrier protein] reductase: fabG_1, fabG_3, fabG_4, fabG_8, fabG_14.
(11) (3R)-3-Hydroxyoctanoyl-[acyl-carrier protein] <=> trans-Oct-2-enoyl-[acp]. (3R)-3-Hydroxyoctanoyl-[acyl-carrier protein] <=> trans-Oct-2-enoyl-[acp] + H2O (R04537, EC 4.2.1.59). Catalysed by 3-hydroxyacyl-[acyl-carrier protein] dehydratase / trans-2-decenoyl-[acyl-carrier protein] isomerase: fabA; 3-hydroxyacyl-[acyl-carrier-protein] dehydratase: fabZ.
(12) trans-Oct-2-enoyl-[acp] <=> Octanoyl-[acp]. Octanoyl-[acp] + NAD+ <=> trans-Oct-2-enoyl-[acp] + NADH + H+ (R04958, EC 1.3.1.9). Catalysed by enoyl-[acyl-carrier protein] reductase I: fabI; enoyl-[acyl-carrier protein] reductase / trans-2-enoyl-CoA reductase (NAD+): NCTC11214_04318. Alternatively: Octanoyl-[acp] + NADP+ <=> trans-Oct-2-enoyl-[acp] + NADPH + H+ (R04959, EC 1.3.1.10). Catalysed by enoyl-[acyl-carrier protein] reductase I: fabI.
(13) Octanoyl-[acp] + Malonyl-[acyl-carrier protein] => 3-Oxodecanoyl-[acp]. Octanoyl-[acp] + Malonyl-[acyl-carrier protein] <=> 3-Oxodecanoyl-[acp] + CO2 + Acyl-carrier protein (R04960, EC 2.3.1.179, 2.3.1.41). Catalysed by 3-oxoacyl-[acyl-carrier-protein] synthase I: fabF_2, fabB; 3-oxoacyl-[acyl-carrier-protein] synthase II: fabF_1, fabF_3, fabF_4.
(14) 3-Oxodecanoyl-[acp] <=> (3R)-3-Hydroxydecanoyl-[acyl-carrier protein]. (3R)-3-Hydroxydecanoyl-[acyl-carrier protein] + NADP+ <=> 3-Oxodecanoyl-[acp] + NADPH (R04534, EC 1.1.1.100). Catalysed by 3-oxoacyl-[acyl-carrier protein] reductase: fabG_1, fabG_3, fabG_4, fabG_8, fabG_14.
(15) (3R)-3-Hydroxydecanoyl-[acyl-carrier protein] <=> trans-Dec-2-enoyl-[acp]. (3R)-3-Hydroxydecanoyl-[acyl-carrier protein] <=> trans-Dec-2-enoyl-[acp] + H2O (R04535, EC 4.2.1.59). Catalysed by 3-hydroxyacyl-[acyl-carrier protein] dehydratase / trans-2-decenoyl-[acyl-carrier protein] isomerase: fabA; 3-hydroxyacyl-[acyl-carrier-protein] dehydratase: fabZ.
(16) trans-Dec-2-enoyl-[acp] <=> Decanoyl-[acp]. Decanoyl-[acp] + NAD+ <=> trans-Dec-2-enoyl-[acp] + NADH + H+ (R04961, EC 1.3.1.9). Catalysed by enoyl-[acyl-carrier protein] reductase I: fabI; enoyl-[acyl-carrier protein] reductase / trans-2-enoyl-CoA reductase (NAD+): NCTC11214_04318. Alternatively: Decanoyl-[acp] + NADP+ <=> trans-Dec-2-enoyl-[acp] + NADPH + H+ (R04962, EC 1.3.1.10). Catalysed by enoyl-[acyl-carrier protein] reductase I: fabI.
(17) Decanoyl-[acp] + Malonyl-[acyl-carrier protein] => 3-Oxododecanoyl-[acp]. Decanoyl-[acp] + Malonyl-[acyl-carrier protein] <=> 3-Oxododecanoyl-[acp] + CO2 + Acyl-carrier protein (R04963, EC 2.3.1.179, 2.3.1.41). Catalysed by 3-oxoacyl-[acyl-carrier-protein] synthase I: fabF_2, fabB; 3-oxoacyl-[acyl-carrier-protein] synthase II: fabF_1, fabF_3, fabF_4.
(18) 3-Oxododecanoyl-[acp] <=> (3R)-3-Hydroxydodecanoyl-[acyl-carrier protein]. (3R)-3-Hydroxydodecanoyl-[acyl-carrier protein] + NADP+ <=> 3-Oxododecanoyl-[acp] + NADPH + H+ (R04964, EC 1.1.1.100). Catalysed by 3-oxoacyl-[acyl-carrier protein] reductase: fabG_1, fabG_3, fabG_4, fabG_8, fabG_14.
(19) (3R)-3-Hydroxydodecanoyl-[acyl-carrier protein] <=> trans-Dodec-2-enoyl-[acp]. (3R)-3-Hydroxydodecanoyl-[acyl-carrier protein] <=> trans-Dodec-2-enoyl-[acp] + H2O (R04965, EC 4.2.1.59). Catalysed by 3-hydroxyacyl-[acyl-carrier protein] dehydratase / trans-2-decenoyl-[acyl-carrier protein] isomerase: fabA; 3-hydroxyacyl-[acyl-carrier-protein] dehydratase: fabZ.
(20) trans-Dodec-2-enoyl-[acp] <=> Dodecanoyl-[acyl-carrier protein]. Dodecanoyl-[acyl-carrier protein] + NAD+ <=> trans-Dodec-2-enoyl-[acp] + NADH + H+ (R04724, EC 1.3.1.9). Catalysed by enoyl-[acyl-carrier protein] reductase I: fabI; enoyl-[acyl-carrier protein] reductase / trans-2-enoyl-CoA reductase (NAD+): NCTC11214_04318. Alternatively: Dodecanoyl-[acyl-carrier protein] + NADP+ <=> trans-Dodec-2-enoyl-[acp] + NADPH + H+ (R04725, EC 1.3.1.10). Catalysed by enoyl-[acyl-carrier protein] reductase I: fabI.
(21) Dodecanoyl-[acyl-carrier protein] + Malonyl-[acyl-carrier protein] => 3-Oxotetradecanoyl-[acp]. Dodecanoyl-[acyl-carrier protein] + Malonyl-[acyl-carrier protein] <=> 3-Oxotetradecanoyl-[acp] + CO2 + Acyl-carrier protein (R04726, EC 2.3.1.179, 2.3.1.41). Catalysed by 3-oxoacyl-[acyl-carrier-protein] synthase I: fabF_2, fabB; 3-oxoacyl-[acyl-carrier-protein] synthase II: fabF_1, fabF_3, fabF_4.
(22) 3-Oxotetradecanoyl-[acp] <=> (3R)-3-Hydroxytetradecanoyl-[acyl-carrier protein]. (3R)-3-Hydroxytetradecanoyl-[acyl-carrier protein] + NADP+ <=> 3-Oxotetradecanoyl-[acp] + NADPH + H+ (R04566, EC 1.1.1.100). Catalysed by 3-oxoacyl-[acyl-carrier protein] reductase: fabG_1, fabG_3, fabG_4, fabG_8, fabG_14.
(23) (3R)-3-Hydroxytetradecanoyl-[acyl-carrier protein] <=> trans-Tetradec-2-enoyl-[acp]. (3R)-3-Hydroxytetradecanoyl-[acyl-carrier protein] <=> trans-Tetradec-2-enoyl-[acp] + H2O (R04568, EC 4.2.1.59). Catalysed by 3-hydroxyacyl-[acyl-carrier protein] dehydratase / trans-2-decenoyl-[acyl-carrier protein] isomerase: fabA; 3-hydroxyacyl-[acyl-carrier-protein] dehydratase: fabZ.
(24) trans-Tetradec-2-enoyl-[acp] <=> Tetradecanoyl-[acp]. Tetradecanoyl-[acp] + NAD+ <=> trans-Tetradec-2-enoyl-[acp] + NADH + H+ (R04966, EC 1.3.1.9). Catalysed by enoyl-[acyl-carrier protein] reductase I: fabI; enoyl-[acyl-carrier protein] reductase / trans-2-enoyl-CoA reductase (NAD+): NCTC11214_04318. Alternatively: Tetradecanoyl-[acp] + NADP+ <=> trans-Tetradec-2-enoyl-[acp] + NADPH + H+ (R04967, EC 1.3.1.10). Catalysed by enoyl-[acyl-carrier protein] reductase I: fabI.
(25) Tetradecanoyl-[acp] + Malonyl-[acyl-carrier protein] => 3-Oxohexadecanoyl-[acp]. Tetradecanoyl-[acp] + Malonyl-[acyl-carrier protein] <=> 3-Oxohexadecanoyl-[acp] + CO2 + Acyl-carrier protein (R04968, EC 2.3.1.179, 2.3.1.41). Catalysed by 3-oxoacyl-[acyl-carrier-protein] synthase I: fabF_2, fabB; 3-oxoacyl-[acyl-carrier-protein] synthase II: fabF_1, fabF_3, fabF_4.
(26) 3-Oxohexadecanoyl-[acp] <=> (3R)-3-Hydroxypalmitoyl-[acyl-carrier protein]. (3R)-3-Hydroxypalmitoyl-[acyl-carrier protein] + NADP+ <=> 3-Oxohexadecanoyl-[acp] + NADPH + H+ (R04543, EC 1.1.1.100). Catalysed by 3-oxoacyl-[acyl-carrier protein] reductase: fabG_1, fabG_3, fabG_4, fabG_8, fabG_14.
(27) (3R)-3-Hydroxypalmitoyl-[acyl-carrier protein] <=> trans-Hexadec-2-enoyl-[acp]. (3R)-3-Hydroxypalmitoyl-[acyl-carrier protein] <=> trans-Hexadec-2-enoyl-[acp] + H2O (R04544, EC 4.2.1.59). Catalysed by 3-hydroxyacyl-[acyl-carrier protein] dehydratase / trans-2-decenoyl-[acyl-carrier protein] isomerase: fabA; 3-hydroxyacyl-[acyl-carrier-protein] dehydratase: fabZ.
(28) trans-Hexadec-2-enoyl-[acp] <=> Hexadecanoyl-[acp]. Hexadecanoyl-[acp] + NAD+ <=> trans-Hexadec-2-enoyl-[acp] + NADH + H+ (R04969, EC 1.3.1.9). Catalysed by enoyl-[acyl-carrier protein] reductase I: fabI; enoyl-[acyl-carrier protein] reductase / trans-2-enoyl-CoA reductase (NAD+): NCTC11214_04318. Alternatively: Hexadecanoyl-[acp] + NADP+ <=> trans-Hexadec-2-enoyl-[acp] + NADPH + H+ (R04970, EC 1.3.1.10). Catalysed by enoyl-[acyl-carrier protein] reductase I: fabI.

Fatty acid biosynthesis, initiation (module M00082, complete in this genome)
(1) Acetyl-CoA <=> Malonyl-CoA. ATP + Acetyl-CoA + HCO3- <=> ADP + Orthophosphate + Malonyl-CoA (R00742, EC 6.4.1.2). Catalysed by acetyl-CoA carboxylase, biotin carboxylase subunit: accC (NCTC11214_02257), accA1_2 (NCTC11214_05514); acetyl-CoA carboxylase carboxyl transferase subunit alpha: accA (NCTC11214_02871); acetyl-CoA carboxylase carboxyl transferase subunit beta: accD (NCTC11214_03338); acetyl-CoA carboxylase biotin carboxyl carrier protein: accB (NCTC11214_02258).
(2) Malonyl-CoA => Malonyl-[acyl-carrier protein]. Malonyl-CoA + Acyl-carrier protein <=> CoA + Malonyl-[acyl-carrier protein] (R01626, EC 2.3.1.39). Catalysed by [acyl-carrier-protein] S-malonyltransferase: fabD (NCTC11214_04917).
(3) From the substrate of step 1: Acetyl-CoA => Acetyl-[acyl-carrier protein]. Reaction R01624. No gene is listed for this step.
(4) Acetyl-[acyl-carrier protein] + Malonyl-[acyl-carrier protein] => Acetoacetyl-[acp]. Reaction R04355 (fabF_2, fabB, fabF_1, fabF_3, fabF_4), as in step 1 of module M00083.
  Alternative to steps 3-4: Acetyl-CoA + Malonyl-[acyl-carrier protein] => Acetoacetyl-[acp]. Acetyl-CoA + Malonyl-[acyl-carrier protein] <=> Acetoacetyl-[acp] + CoA + CO2 (R10707, EC 2.3.1.180). Catalysed by 3-oxoacyl-[acyl-carrier-protein] synthase III: fabH (NCTC11214_04918).

Further reactions
  Hexadecanoic acid => Palmitoyl-CoA. ATP + Hexadecanoic acid + CoA <=> AMP + Palmitoyl-CoA + Diphosphate (R01280, EC 6.2.1.3). Catalysed by long-chain-fatty-acid---CoA ligase: NCTC11214_00779, NCTC11214_00780, fadD (NCTC11214_04118).
  Acyl-[acyl-carrier protein] + Malonyl-[acyl-carrier protein] => 3-Oxoacyl-[acyl-carrier protein]. Acyl-[acyl-carrier protein] + Malonyl-[acyl-carrier protein] <=> 3-Oxoacyl-[acyl-carrier protein] + CO2 + Acyl-carrier protein (R02768, EC 2.3.1.179, 2.3.1.41). Catalysed by 3-oxoacyl-[acyl-carrier-protein] synthase I: fabF_2, fabB; 3-oxoacyl-[acyl-carrier-protein] synthase II: fabF_1, fabF_3, fabF_4.
  3-Oxoacyl-[acyl-carrier protein] <=> (3R)-3-Hydroxyacyl-[acyl-carrier protein]. (3R)-3-Hydroxyacyl-[acyl-carrier protein] + NADP+ <=> 3-Oxoacyl-[acyl-carrier protein] + NADPH + H+ (R02767, EC 1.1.1.100). Catalysed by 3-oxoacyl-[acyl-carrier protein] reductase: fabG_1, fabG_3, fabG_4, fabG_8, fabG_14.
  (3R)-3-Hydroxyacyl-[acyl-carrier protein] <=> trans-2,3-Dehydroacyl-[acyl-carrier protein]. (3R)-3-Hydroxyacyl-[acyl-carrier protein] <=> trans-2,3-Dehydroacyl-[acyl-carrier protein] + H2O (R10208, EC 4.2.1.59). Catalysed by 3-hydroxyacyl-[acyl-carrier protein] dehydratase / trans-2-decenoyl-[acyl-carrier protein] isomerase: fabA; 3-hydroxyacyl-[acyl-carrier-protein] dehydratase: fabZ.
  trans-2,3-Dehydroacyl-[acyl-carrier protein] <=> Acyl-[acyl-carrier protein]. Acyl-[acyl-carrier protein] + NAD+ <=> trans-2,3-Dehydroacyl-[acyl-carrier protein] + NADH + H+ (R01403, EC 1.3.1.9). Catalysed by enoyl-[acyl-carrier protein] reductase I: fabI; enoyl-[acyl-carrier protein] reductase / trans-2-enoyl-CoA reductase (NAD+): NCTC11214_04318.
  trans-2,3-Dehydroacyl-[acyl-carrier protein] <=> Acyl-[acyl-carrier protein]. Acyl-[acyl-carrier protein] + NADP+ <=> trans-2,3-Dehydroacyl-[acyl-carrier protein] + NADPH + H+ (R01404, EC 1.3.1.10). Catalysed by enoyl-[acyl-carrier protein] reductase I: fabI.
  Hexadecanoyl-[acp] + Malonyl-[acyl-carrier protein] => 3-Oxostearoyl-[acp]. Hexadecanoyl-[acp] + Malonyl-[acyl-carrier protein] <=> 3-Oxostearoyl-[acp] + Acyl-carrier protein + CO2 (R07762, EC 2.3.1.179, 2.3.1.41). Catalysed by 3-oxoacyl-[acyl-carrier-protein] synthase I: fabF_2, fabB; 3-oxoacyl-[acyl-carrier-protein] synthase II: fabF_1, fabF_3, fabF_4.
  3-Oxostearoyl-[acp] <=> (3R)-3-Hydroxyoctadecanoyl-[acyl-carrier protein]. 3-Oxostearoyl-[acp] + NADPH + H+ <=> (3R)-3-Hydroxyoctadecanoyl-[acyl-carrier protein] + NADP+ (R07763, EC 1.1.1.100). Catalysed by 3-oxoacyl-[acyl-carrier protein] reductase: fabG_1, fabG_3, fabG_4, fabG_8, fabG_14.
  (3R)-3-Hydroxyoctadecanoyl-[acyl-carrier protein] <=> (2E)-Octadecenoyl-[acp]. (3R)-3-Hydroxyoctadecanoyl-[acyl-carrier protein] <=> (2E)-Octadecenoyl-[acp] + H2O (R07764, EC 2.3.1.-, 4.2.1.-). Catalysed by 3-hydroxyacyl-[acyl-carrier-protein] dehydratase: fabZ.
  (2E)-Octadecenoyl-[acp] <=> Octadecanoyl-[acyl-carrier protein]. (2E)-Octadecenoyl-[acp] + NADH + H+ <=> Octadecanoyl-[acyl-carrier protein] + NAD+ (R07765, EC 1.3.1.9). Catalysed by enoyl-[acyl-carrier protein] reductase I: fabI.
  trans-Dec-2-enoyl-[acp] <=> cis-Dec-3-enoyl-[acp] (R07639, EC 5.3.3.14). Catalysed by 3-hydroxyacyl-[acyl-carrier protein] dehydratase / trans-2-decenoyl-[acyl-carrier protein] isomerase: fabA.
  Long-chain fatty acid => Long-chain acyl-CoA. ATP + Long-chain fatty acid + CoA <=> AMP + Diphosphate + Long-chain acyl-CoA (R00390, EC 6.2.1.3). Catalysed by long-chain-fatty-acid---CoA ligase: NCTC11214_00779, NCTC11214_00780, fadD.

Other genes on the map
  acpP_1 (NCTC11214_00612): Acyl carrier protein [K02078]
  NCTC11214_00613: acyl carrier protein [K02078]
  acpP_2 (NCTC11214_04915): Acyl carrier protein [K02078]

Compounds on the reference map, across all species
Acetyl-CoA; Malonyl-CoA; Palmitoyl-CoA; Acyl-[acyl-carrier protein]; Acyl-carrier protein; Hexadecanoic acid; Malonate; Long-chain fatty acid; 3-Oxoacyl-[acyl-carrier protein]; trans-2,3-Dehydroacyl-[acyl-carrier protein]; (9Z)-Octadecenoic acid; Oleoyl-[acyl-carrier protein]; Malonyl-[acyl-carrier protein]; (3R)-3-Hydroxyacyl-[acyl-carrier protein]; Octadecanoic acid; Decanoic acid; Dodecanoic acid; Long-chain acyl-CoA; Acetyl-[acyl-carrier protein]; Octadecanoyl-[acyl-carrier protein]; cis-Dec-3-enoyl-[acp]; But-2-enoyl-[acyl-carrier protein]; (3R)-3-Hydroxybutanoyl-[acyl-carrier protein]; (3R)-3-Hydroxydecanoyl-[acyl-carrier protein]; (3R)-3-Hydroxyoctanoyl-[acyl-carrier protein]; (3R)-3-Hydroxypalmitoyl-[acyl-carrier protein]; (3R)-3-Hydroxytetradecanoyl-[acyl-carrier protein]; Dodecanoyl-[acyl-carrier protein]; Acetoacetyl-[acp]; Butyryl-[acp]; 3-Oxohexanoyl-[acp]; (3R)-3-Hydroxyhexanoyl-[acyl-carrier protein]; trans-Hex-2-enoyl-[acp]; Hexanoyl-[acp]; 3-Oxooctanoyl-[acp]; trans-Oct-2-enoyl-[acp]; Octanoyl-[acp]; 3-Oxodecanoyl-[acp]; trans-Dec-2-enoyl-[acp]; Decanoyl-[acp]; 3-Oxododecanoyl-[acp]; (3R)-3-Hydroxydodecanoyl-[acyl-carrier protein]; trans-Dodec-2-enoyl-[acp]; 3-Oxotetradecanoyl-[acp]; trans-Tetradec-2-enoyl-[acp]; Tetradecanoyl-[acp]; 3-Oxohexadecanoyl-[acp]; trans-Hexadec-2-enoyl-[acp]; Hexadecanoyl-[acp]; Octanoic acid; Tetradecanoic acid; (9Z)-Hexadecenoic acid; 3-Oxostearoyl-[acp]; (3R)-3-Hydroxyoctadecanoyl-[acyl-carrier protein]; (2E)-Octadecenoyl-[acp]; Hexadecenoyl-[acyl-carrier protein]; Long-chain acyl-[acyl-carrier protein]; n-7 Unsaturated acyl-[acyl-carrier protein]

Modules complete in this genome
  beta-Oxidation, acyl-CoA synthesis (M00086)
  Fatty acid biosynthesis, initiation (M00082)
  Fatty acid biosynthesis, elongation (M00083)

Related pathways
  Citrate cycle (TCA cycle); Fatty acid degradation; beta-Alanine metabolism; Glycerolipid metabolism; Glycerophospholipid metabolism; Pyruvate metabolism; Lipoic acid metabolism
